Lysine biosynthesis in Candidatus Pseudothioglobus singularis PS1

Genome GCF_001281385.1 (Gammaproteobacteria); 11 of 12 orthologous groups present.

- MetL1, Aspartate kinase (COG0527; EC 2.7.2.4): W908_RS07475 (WP_053820593.1, 375 aa)
  L-aspartate + ATP = 4-phospho-L-aspartate + ADP
- Asd, Aspartate-semialdehyde dehydrogenase (COG0136; EC 1.2.1.11): W908_RS07340 (WP_053820570.1, 341 aa)
  L-aspartate 4-semialdehyde + phosphate + NADP(+) = 4-phospho-L-aspartate + NADPH + H(+)
- DapA, 4-hydroxy-tetrahydrodipicolinate synthase (COG0329; EC 4.3.3.7): W908_RS00505 (WP_053819511.1, 302 aa), W908_RS02090 (WP_053819724.1, 296 aa)
  L-aspartate 4-semialdehyde + pyruvate = (2S,4S)-4-hydroxy-2,3,4,5-tetrahydrodipicolinate + H2O + H(+)
- DapB, 4-hydroxy-tetrahydrodipicolinate reductase (COG0289; EC 1.17.1.8): W908_RS06575 (WP_053820444.1, 243 aa)
  (1) (S)-2,3,4,5-tetrahydrodipicolinate + NAD(+) + H2O = (2S,4S)-4-hydroxy-2,3,4,5-tetrahydrodipicolinate + NADH + H(+). (2) (S)-2,3,4,5-tetrahydrodipicolinate + NADP(+) + H2O = (2S,4S)-4-hydroxy-2,3,4,5-tetrahydrodipicolinate + NADPH + H(+)
- DapD, Tetrahydrodipicolinate N-succinyltransferase (COG2171; EC 2.3.1.117): W908_RS07890 (WP_053820644.1, 271 aa)
  (S)-2,3,4,5-tetrahydrodipicolinate + succinyl-CoA + H2O = (S)-2-succinylamino-6-oxoheptanedioate + CoA
- AbgB, N-acetyldiaminopimelate deacetylase (COG1473; EC 3.5.1.47): W908_RS07460 (WP_053820590.1, 392 aa)
  N-acetyl-(2S,6S)-2,6-diaminopimelate + H2O = (2S,6S)-2,6-diaminopimelate + acetate
- DapF, Diaminopimelate epimerase (COG0253; EC 5.1.1.7): W908_RS04215 (WP_053820059.1, 272 aa)
  (2S,6S)-2,6-diaminopimelate = meso-2,6-diaminopimelate
- LysA, Diaminopimelate decarboxylase (COG0019; EC 4.1.1.20): W908_RS00725 (WP_082344990.1, 417 aa)
  meso-2,6-diaminopimelate + H(+) = L-lysine + CO2
- ARO8, 2-aminoadipate aminotransferase (COG1167; EC 2.6.1.39): W908_RS04055 (WP_053820034.1, 494 aa)
  L-2-aminoadipate + 2-oxoglutarate = 2-oxoadipate + L-glutamate
- LysX, LysW-2-aminoadipate ligase (COG0189; EC 6.3.2.43): W908_RS08360 (WP_053820714.1, 318 aa)
  [amino-group carrier protein]-C-terminal-L-glutamate + L-2-aminoadipate + ATP = [amino-group carrier protein]-C-terminal-N-(1,4-dicarboxybutan-1-yl)-L-glutamine + ADP + phosphate + H(+)
- Saccharopine reductase, EC 1.5.1.10 (COG1748): W908_RS03165 (WP_053819893.1, 384 aa)
Not found in this genome: Lys2b (COG3320)
